Pathway: Thyroid cancer - Dipodomys ordii (Ord's kangaroo rat)
KEGG pathway dord05216
Organism: Dipodomys ordii (Ord's kangaroo rat) (Eukaryotes > Animals > Mammals > Rodents)
The steps and any description are KEGG's general ones. This genome's genes are matched to them by orthology.
Class: Human Diseases > Cancer: specific types

[Interactions and regulation (reference wiring, genes placed by orthology)]
- Ret/Ccdc6/Ncoa4 acts indirectly on Hras/Kras/Nras.
- Hras/Kras/Nras activates Braf.
- Braf activates Map2k1/Map2k2 by phosphorylation.
- Map2k1/Map2k2 activates Mapk3/Mapk1 by phosphorylation.
- Ntrk1 group (Ntrk1, Tpr, Tfg, 105981274 [TPM3], 106002414 [TPM3]) acts indirectly on Hras/Kras/Nras.
- Pparg/Pax8 binds Rxra/Rxrb/Rxrg.
- Tp53 has lost its interaction with Cdkn1a, Gadd45a/Gadd45b/Gadd45g, Bax, Bak1, Ddb2 and Polk.
- Tcf7 group (Tcf7, Tcf7l1, Tcf7l2, Lef1) induces expression of Myc and Ccnd1.

[Genes]
- Bax (105994373): apoptosis regulator BAX [K02159]
- Tcf7 (105996789): transcription factor 7 isoform X1 [K02620]
- Hras (105998617): GTPase HRas isoform X1 [K02833]
- Ntrk1 (105996438): high affinity nerve growth factor receptor [K03176; EC 2.7.10.1]
- Polk (105992438): DNA polymerase kappa isoform X1 [K03511; EC 2.7.7.7]
- Braf (105989470): serine/threonine-protein kinase B-raf [K04365; EC 2.7.11.1]
- Map2k1 (105981136): dual specificity mitogen-activated protein kinase kinase 1 [K04368; EC 2.7.12.2]
- Map2k2 (105990471): dual specificity mitogen-activated protein kinase kinase 2 [K04369; EC 2.7.12.2]
- Mapk3 (105981830): mitogen-activated protein kinase 3 [K04371; EC 2.7.11.24]
- Mapk1 (105997225): mitogen-activated protein kinase 1 [K04371; EC 2.7.11.24]
- Myc (105992358): myc proto-oncogene protein [K04377]
- Gadd45a (105988868): growth arrest and DNA damage-inducible protein GADD45 alpha [K04402]
- Gadd45b (105990235): growth arrest and DNA damage-inducible protein GADD45 beta [K04402]
- Gadd45g (106001326): growth arrest and DNA damage-inducible protein GADD45 gamma [K04402]
- Tp53 (105983546): cellular tumor antigen p53 isoform X1 [K04451]
- Tcf7l1 (106000204): transcription factor 7-like 1 [K04490]
- Tcf7l2 (105986725): transcription factor 7-like 2 [K04491]
- Lef1 (105991153): lymphoid enhancer-binding factor 1 [K04492]
- Ccnd1 (105989065): G1/S-specific cyclin-D1 [K04503]
- Ret (105998878): proto-oncogene tyrosine-protein kinase receptor Ret [K05126; EC 2.7.10.1]
- Cdh1 (105982885): cadherin 1, type 1, E-cadherin [K05689]
- Cdkn1a (105995758): cyclin-dependent kinase inhibitor 1 [K06625]
- Kras (105992272): GTPase KRas isoform X1 [K07827]
- Nras (105991947): GTPase NRas [K07828]
- Rxra (105995651): retinoic acid receptor RXR-alpha [K08524]
- Rxrb (105999883): retinoic acid receptor RXR-beta isoform X1 [K08525]
- Rxrg (105989632): retinoic acid receptor RXR-gamma isoform X1 [K08526]
- Pparg (105981285): peroxisome proliferator-activated receptor gamma [K08530]
- Ccdc6 (105986328): coiled-coil domain-containing protein 6 [K09288]
- Ncoa4 (106001044): nuclear receptor coactivator 4 [K09289]
- 105981274: tropomyosin 3 [K09290]
- 106002414: tropomyosin 3 [K09290]
- Tpr (105989655): nucleoprotein TPR isoform X1 [K09291]
- Tfg (105991514): protein TFG [K09292]
- Pax8 (106001195): paired box protein Pax-8 isoform X1 [K09293]
- Ddb2 (105996079): DNA damage-binding protein 2 isoform X1 [K10140]
- Bak1 (105999887): bcl-2 homologous antagonist/killer [K14021]
